C5-Branched dibasic acid metabolism in Aeropyrum pernix (strain ATCC 700893 / DSM 11879 / JCM 9820 / NBRC 100138 / K1)
Subsystem of Path2Models BMID000000142009, a genome-scale metabolic model of Aeropyrum pernix (strain ATCC 700893 / DSM 11879 / JCM 9820 / NBRC 100138 / K1). It holds 4 reactions and 4 genes.
The model assigns no subsystems; reactions are grouped by the KEGG pathway of their KEGG reaction, so a group may be only a fragment of its pathway. Arrows are two-way because the pipeline did not curate directions.

- H(+) + 2 pyruvate ⇌ CO(2) + 2-acetyllactate in the intracellular. pyruvate:pyruvate acetaldehydetransferase (decarboxylating) (EC 2.2.1.6, 4.1.3.18), encoded by APE_RS08395 [APE_2509] or MetaCyc_GJD6_1684_MONOMER. KEGG R00006, R00226.
- CoA + itaconate(2-) + ATP ⇌ itaconyl-CoA(5-) + ADP + phosphate in the intracellular. Itaconate:CoA ligase (ADP-forming) (EC 6.2.1.5), encoded by APE_1065_1 or APE_1072_1. KEGG R02404.
- H2O + citraconate(2-) ⇌ β-methyl-D-malate in the intracellular. R03897, no gene assigned. KEGG R03897.
- H2O + citraconate(2-) ⇌ D-citramalate(2-) in the intracellular. (R)-2-Methylmalate hydro-lyase (EC 4.2.1.35), no gene assigned. KEGG R03896.

Genes: APE_RS08395, MetaCyc_GJD6_1684_MONOMER, APE_1065_1, APE_1072_1